Organism: Rattus rattus
Source: Rat Genome Database Pathway Ontology annotations
Evidence codes: ISO sequence orthology

Genes annotated directly: ISO from SMPDB (13):
Otc, Cps1, Glud1, Gpt, Slc25a12, Slc25a15, Slc1a5, Ass1, Gls2, Arg1, Asl, Slc1a4, Got2

Pathway: hyperargininemia pathway
A rare autosomal condition resulting from alterations in the urea cycle pathway and due to defects in the arginase enzyme.
Identifier: PW:0002290
Synonyms: deficiency of canavanase pathway; hyperargininemia disease pathway
Parent terms: is a inborn error of urea cycle pathway
